Exchange and demand reactions in Pseudooceanicola atlanticus 22II s11g
Subsystem of EMBL GEMs Pseudooceanicola atlanticus 22II s11g, a genome-scale metabolic model of Pseudooceanicola atlanticus 22II s11g. It holds 140 reactions.

Boundary reactions, extracellular space, both ways: D-Glucose; H2O; H+; L-Leucine; 3'-AMP; 3'-cmp; 3'-GMP; 3 Hydroxyphenylacetic acid; 3'-UMP; L-Alanine; Chloride; L Arabinitol; Acetaldehyde; Acetate; Choline; Phosphate; Ammonium; Agmatine; L-Malate; D-Alanyl-D-alanine; L-Asparagine; D-Alanine; L-Glutamine; Glycine; L-Serine; L-Threonine; L-Arginine; Cys-Gly; Maltose; N-Acetyl-D-glucosamine(anhydrous)N-Acetylmuramic acid; D Arabinose; Fe3+; L-Lysine; Ornithine; L-Aspartate; Arsenite; Arsenate; Potassium; Methanol; R R 2 3 Butanediol; Butanesulfonate; Butyrate (n-C4:0); Benzyl alcohol; Benzoate; Calcium; Choline sulfate; Citrate; Magnesium; Mn2+; Co2+; Zinc; Succinate; Formate; Oxalate; CO2; Cu2+; Cu+; O2; L-Glutamate; Diacetyl; Decanoate (n-C10:0); Deoxyribose; D-Serine; Ethanol; H2; Fe2+; Enterochelin; Fe-enterobactin; Ferulate; D-Fructose; Fumarate; D-Galactonate; D Galactarate; D-Galactarate; Reduced glutathione; D-Glucuronate; Glycine betaine; Glycerol; Guanine; Hydrogen sulfide; 3-hydroxycinnamic acid; Hexanesulfonate; L-Histidine; 4-Hydroxyphenylacetate; 3-(3-hydroxy-phenyl)propionate; Hypoxanthine; Taurine; Isobutyrate; L-Isoleucine; KDO(2)-lipid IV(A); Lactose; Maltoheptaose; D-Mannose 6-phosphate; Two linked disacharide pentapeptide murein units (uncrosslinked, middle of chain); Two disacharide linked murein units, pentapeptide crosslinked tetrapeptide (A2pm->D-ala) (middle of chain); Two disacharide linked murein units, pentapeptide corsslinked tripeptide (A2pm->A2pm) (middle of chain); Three linked disacharide pentapeptide murein units (uncrosslinked, middle of chain); Three disacharide linked murein units (pentapeptide crosslinked tetrapeptide (A2pm->D-ala) tetrapeptide corsslinked tetrapeptide (A2pm->D-ala)) (middle of chain); Melibiose; L-Methionine; Molybdate; Undecaprenyl-diphospho-N-acetylmuramoyl-(N-acetylglucosamine)-L-ala-D-glu-meso-2,6-diaminopimeloyl-D-ala-D-ala; Undecaprenyl diphosphate; Methanesulfonate; Nitrite; Nitrate; Nitric oxide; Undecaprenyl diphosphate galactose-rhamnose-mannose-abequose-acetyl; Octanoate (n-C8:0); Phenylacetic acid; Propionate (n-C3:0); L-Prolinylglycine; Putrescine; Pyridoxine; Pyruvate; Sulfate; L-Valine; Raffinose; Spermidine; D-Ribose; Salmochelin-S4-Fe-III; Salmochelin-S4; D-Sorbitol; Sulfite; Sulfur; Sucrose; Trans 4 Hydroxycinnamate; Thiamin; Toluene; Trehalose; Thiosulfate; Undecaprenyl phosphate; Xanthine; D-Xylose.

Boundary reactions, cytosol, leaves the system: 4-Hydroxy-benzyl alcohol; 5'-deoxyribose; Bis-molybdopterin guanine dinucleotide; Heme O; Lipoate (protein bound); Siroheme.